Glycerol degradation via glycerol kinase pathway in Microvirga guangxiensis

Class: Polyol metabolism. Proteins placed by automatic annotation (unreviewed entries).

Sub-pathway: sn-glycerol 3-phosphate from glycerol
Step 1 of 1: glycerol kinase (EC 2.7.1.30). Genes: glpK (SAMN02927923_00525, A0A1G5CC32)
  glycerol + ATP = sn-glycerol 3-phosphate + ADP + H(+) [RHEA:21644]
